# Cornified envelope formation - Aquipluma nitroreducens
KEGG pathway anf04382
Organism: Aquipluma nitroreducens (Prokaryotes > Bacteria > Bacteroidota > Aquipluma)
Derived from the reference map by orthology, which does not show that the pathway is active here.
Class: Organismal Systems > Development and regeneration

## Genes
  AQPE_1362: glycoside hydrolase, family 30 [K01201; EC 3.2.1.45]
  AQPE_3806: glucosylceramidase [K01201; EC 3.2.1.45]
  AQPE_2974: aminopeptidase C [K01372; EC 3.4.22.40]
  AQPE_1144: histidine ammonia-lyase [K01745; EC 4.3.1.3]
